Purine nucleoside salvage in Bacillus mesophilum

Class: Purine metabolism. Proteins placed by automatic annotation (unreviewed entries).

Member: purine-nucleoside phosphorylase (EC 2.4.2.1). Genes: F7732_06585 (A0A7V7RN16)
  a purine 2'-deoxy-D-ribonucleoside + phosphate = a purine nucleobase + 2-deoxy-alpha-D-ribose 1-phosphate [RHEA:36431]
